Metabolic network seed_Opt171101_1 of Streptococcus pneumoniae (strain ATCC BAA-255 / R6): one group of reactions.

- (S)-2-Aceto-2-hydroxybutanoate pyruvate-lyase (carboxylating) (rxn03194): 2-oxobutanoate + 2-(1-hydroxyethyl)thiamine diphosphate <=> thiamine diphosphate + (S)-2-ethyl-2-hydroxy-3-oxobutanoate [cytoplasm]. Genes: peg.2167 and peg.401
- Sedoheptulose-7-phosphate:D-glyceraldehyde-3-phosphate glycolaldehyde transferase (rxn01200): alpha-D-ribofuranose 5-phosphate + D-xylulose 5-phosphate <=> D-glyceraldehyde 3-phosphate + 2 H(+) + D-sedoheptulose 7-phosphate [cytoplasm]. Genes: (peg.1933 and peg.1934) or peg.1839
- 2-Acetolactate pyruvate-lyase (carboxylating) (rxn02185): (2S)-2-acetolactate + thiamine diphosphate <=> 2-(1-hydroxyethyl)thiamine diphosphate + pyruvate [cytoplasm]. Genes: peg.2167 and peg.401
- D-Fructose 6-phosphate:D-glyceraldehyde-3-phosphate glycolaldehyde transferase (rxn00785): beta-D-fructose 6-phosphate + D-glyceraldehyde 3-phosphate <=> D-xylulose 5-phosphate + D-erythrose 4-phosphate [cytoplasm]. Genes: (peg.1933 and peg.1934) or peg.1839
- sedoheptulose-7-phosphate:D-glyceraldehyde-3-phosphate glyceronetransferase (rxn01333): beta-D-fructose 6-phosphate + D-erythrose 4-phosphate <=> D-glyceraldehyde 3-phosphate + D-sedoheptulose 7-phosphate [cytoplasm]. Genes: peg.233

Group: Transferases: transferring aldehyde or ketonic groups (EC 2.2)
